# Protein modification > phosphorylation > TKL protein kinase superfamily > RLCK-VII receptor-like protein kinase families > receptor-like protein kinase (RLCK-VIIa)

Organism: Davidia involucrata
Source: MapMan bin assignment (PLAZA 5.0)

Genes assigned to this bin (23):
Dinv02222, Dinv04098, Dinv06347, Dinv06527, Dinv12619, Dinv14169, Dinv16920, Dinv17784, Dinv24970, Dinv25159, Dinv26020, Dinv26484, Dinv28894, Dinv31379, Dinv33740, Dinv34177, Dinv35771, Dinv36408, Dinv36484, Dinv40180, Dinv41480, Dinv41874, Dinv42397

Identifier: 18.4.1.37.1
Parent bin: Protein modification > phosphorylation > TKL protein kinase superfamily > RLCK-VII receptor-like protein kinase families
